Pathway: Nucleotide excision repair - Aeromonas mytilicola subsp. aquatica
KEGG pathway amyq03420
Organism: Aeromonas mytilicola subsp. aquatica (Prokaryotes > Bacteria > other Gammaproteobacteria > Aeromonas)
The steps and any description are KEGG's general ones. This genome's genes are matched to them by orthology.
Only part of this genome's gene assignments is listed here.
Class: Genetic Information Processing > Replication and repair

Nucleotide excision repair (NER) is a mechanism to recognize and repair bulky DNA damage caused by compounds, environmental carcinogens, and exposure to UV-light. In humans hereditary defects in the NER pathway are linked to at least three diseases: xeroderma pigmentosum (XP), Cockayne syndrome (CS), and trichothiodystrophy (TTD). The repair of damaged DNA involves at least 30 polypeptides within two different sub-pathways of NER known as transcription-coupled repair (TCR-NER) and global genome repair (GGR-NER). TCR refers to the expedited repair of lesions located in the actively transcribed strand of genes by RNA polymerase II (RNAP II). In GGR-NER the first step of damage recognition involves XPC-hHR23B complex together with XPE complex (in prokaryotes, uvrAB complex). The following steps of GGR-NER and TCR-NER are similar.

## Genes
- ligA (ACFWHB_05600): DNA ligase (NAD+) [K01972; EC 6.5.1.2]
- polA (ACFWHB_00555): DNA polymerase I [K02335; EC 2.7.7.7]
- uvrB (ACFWHB_09790): excinuclease ABC subunit B [K03702]
